Organism: Allopusillimonas soli. Proteins placed by automatic annotation (unreviewed entries).

Sub-pathway: CoA from (R)-pantothenate
Step 1 of 5: pantothenate kinase (EC 2.7.1.33). Genes: coaX (H0A68_14270, A0A853FDS9)
  (R)-pantothenate + ATP = (R)-4'-phosphopantothenate + ADP + H(+) [RHEA:16373]
Step 3 of 5: phosphopantothenoylcysteine decarboxylase (EC 4.1.1.36); phosphopantothenate--cysteine ligase (CTP) (EC 6.3.2.5). Genes: coaBC (H0A68_09220, A0A853FBN7)
  N-[(R)-4-phosphopantothenoyl]-L-cysteine + H(+) = (R)-4'-phosphopantetheine + CO2 [RHEA:16793]
  (R)-4'-phosphopantothenate + L-cysteine + CTP = N-[(R)-4-phosphopantothenoyl]-L-cysteine + CMP + diphosphate + H(+) [RHEA:19397]
Step 4 of 5: pantetheine-phosphate adenylyltransferase (EC 2.7.7.3). Genes: coaD (H0A68_12385, A0A853FAE0)
  (R)-4'-phosphopantetheine + ATP + H(+) = 3'-dephospho-CoA + diphosphate [RHEA:19801]
Step 5 of 5: dephospho-CoA kinase (EC 2.7.1.24). Genes: coaE (H0A68_12095, A0A853FD04)
  3'-dephospho-CoA + ATP = ADP + CoA + H(+) [RHEA:18245]

Pathway: coenzyme A biosynthesis (cofactor biosynthesis) in Allopusillimonas soli.
